Regulon: 936142 targets
Species: Arabidopsis lyrata
Database: PlantRegMap
Method: promoter scan with the factor's binding motif, no further support

Genes with the motif in their promoter (229):
312202, 312807, 312889, 313252, 313311, 317819, 318218, 321223, 323168, 323188, 325441, 326041, 328304, 328389, 329378, 331081, 332445, 332471, 336489, 337121, 343046, 343262, 343665, 344448, 344902,
348183, 349957, 351970, 354567, 355743, 358854, 470180, 470697, 470995, 471592, 471841, 472181, 472404, 472667, 472719, 473046, 473339, 473932, 474354, 474774, 474857, 476166, 476431, 476609, 476916,
477299, 477513, 477581, 477689, 477839, 478060, 478212, 478341, 478351, 478443, 479840, 479940, 480000, 480545, 480745, 480776, 481189, 481219, 481807, 481873, 482050, 482436, 483803, 484576, 485029,
485678, 485863, 486481, 486762, 486829, 486983, 486984, 488573, 488635, 488746, 488750, 488760, 488935, 489606, 489647, 489653, 489792, 489817, 490637, 491087, 491335, 491569, 491936, 492161, 492348,
492349, 492399, 492918, 493129, 493534, 493849, 494063, 494257, 494260, 494420, 494638, 495764, 496070, 496456, 496511, 887876, 888131, 890226, 892731, 894141, 894445, 894565, 896915, 897477, 897888,
898513, 900057, 900293, 900790, 902389, 902778, 905549, 906772, 906784, 907129, 908971, 909064, 909279, 909638, 910535, 911785, 913416, 913709, 915045, 915047, 915339, 916277, 916283, 916613, 917652,
917815, 918637, 918741, 919273, 919410, 919663, 920643, 921476, 921905, 922321, 922564, 923015, 923304, 923397, 924092, 924854, 924919, 925156, 925701, 925999, 926301, 926394, 926923, 927710, 927748,
927841, 927998, 928035, 928428, 928710, 928711, 929024, 929309, 930349, 930517, 930609, 931350, 931537, 931626, 931769, 932377, 932838, 932919, 933034, 933499, 933554, 933737, 933864, 934080, 935227,
935625, 935990, 937299, 937481, 939868, 939949, 940419, 940842, 941241, 942312, 943230, 943356, 944801, 944809, 945280, 945626, 947026, 947095, 947470, 947723, 948663, 948858, 950858, 951735, 951844,
952044, 952061, 952254, 952329
